MapMan bin: Photosynthesis > photophosphorylation > photosystem II > assembly > assembly factor (Psb32)
Species: Saccharum spontaneum
Database: MapMan bin assignment (PLAZA 5.0)
Identifier: 1.1.1.3.12
Parent bin: Photosynthesis > photophosphorylation > photosystem II > assembly

Genes assigned to this bin (3):
- Sspon.07G0008360-2B
- Sspon.07G0008360-1A
- Sspon.07G0008360-1P
